AGORA2 Catonella morbi ATCC 51271: Exchange/demand reaction
Organism: Catonella morbi ATCC 51271
124 reactions and 103 genes.

1. Demand for ATP, Cytosolic (DM_atp_c_)
   ATP + H2O -> ADP + H+ + phosphate  (cytosol)

2. DNA replication (dreplication)
   -> DNA replication  (cytosol)
   Genes: (GCWU000282_RS05205 or GCWU000282_RS10010) and GCWU000282_RS11885 and GCWU000282_RS07305 and GCWU000282_RS12825 and GCWU000282_RS01845 and GCWU000282_RS06340 and GCWU000282_RS10545 and GCWU000282_RS07870 and GCWU000282_RS10560 and unknown gene and GCWU000282_RS10535 and GCWU000282_RS02405 and (GCWU000282_RS06725 or GCWU000282_RS01320) and GCWU000282_RS02590 and GCWU000282_RS05210 and GCWU000282_RS07250 and unknown genes and (GCWU000282_RS04645 or GCWU000282_RS11450) and unknown gene and GCWU000282_RS10565 and GCWU000282_RS03425 and GCWU000282_RS05810

3. Protein biosynthesis (pbiosynthesis)
   -> Protein biosynthesis  (cytosol)
   Genes: GCWU000282_RS11315 and GCWU000282_RS02770 and GCWU000282_RS07260 and GCWU000282_RS04640 and GCWU000282_RS03135 and GCWU000282_RS03205 and GCWU000282_RS08860 and GCWU000282_RS03115 and GCWU000282_RS10575 and GCWU000282_RS03140 and GCWU000282_RS00165 and GCWU000282_RS03150 and GCWU000282_RS14990 and GCWU000282_RS03110 and GCWU000282_RS02855 and unknown gene and GCWU000282_RS06330 and GCWU000282_RS04980 and GCWU000282_RS00815 and GCWU000282_RS03200 and GCWU000282_RS03125 and GCWU000282_RS13260 and GCWU000282_RS03165 and GCWU000282_RS15010 and GCWU000282_RS03160 and GCWU000282_RS04650 and GCWU000282_RS01600 and GCWU000282_RS03145 and GCWU000282_RS03055 and GCWU000282_RS03065 and GCWU000282_RS03060 and GCWU000282_RS02790 and GCWU000282_RS05265 and GCWU000282_RS01425 and GCWU000282_RS12855 and GCWU000282_RS03175 and GCWU000282_RS03045 and GCWU000282_RS04380 and GCWU000282_RS03470 and GCWU000282_RS01205 and GCWU000282_RS03180 and GCWU000282_RS02850 and GCWU000282_RS07355 and GCWU000282_RS01195 and GCWU000282_RS02985 and GCWU000282_RS13970 and GCWU000282_RS02990 and GCWU000282_RS04375 and GCWU000282_RS16220 and GCWU000282_RS02075 and GCWU000282_RS07535 and GCWU000282_RS00980 and GCWU000282_RS03195 and GCWU000282_RS07545 and GCWU000282_RS03170 and GCWU000282_RS05860 and GCWU000282_RS06325 and GCWU000282_RS03210 and unknown genes and GCWU000282_RS06645 and GCWU000282_RS03120 and GCWU000282_RS03755 and GCWU000282_RS05160 and GCWU000282_RS04945 and GCWU000282_RS05880 and GCWU000282_RS14450 and unknown gene and GCWU000282_RS03185 and unknown genes and GCWU000282_RS03155 and GCWU000282_RS01475 and GCWU000282_RS11320 and GCWU000282_RS03190 and GCWU000282_RS03130 and GCWU000282_RS00645

4. RNA transcription (rtranscription)
   -> RNA transcription  (cytosol)
   Genes: GCWU000282_RS00570 and GCWU000282_RS01850 and GCWU000282_RS01455 and unknown genes and GCWU000282_RS04660 and GCWU000282_RS10580 and GCWU000282_RS09260 and GCWU000282_RS03050 and unknown gene and GCWU000282_RS04655 and unknown gene and (GCWU000282_RS02585 or GCWU000282_RS03245)

Boundary reactions, cytosol, leaves the system: 4-Hydroxy-benzyl alcohol; 5-deoxyribose; L-homocysteine.

Boundary reactions, cytosol, both ways: 4,5-dihydroxy-2,3-pentanedione; Produced biomass; Peptidoglycan polymer (n-1 subunits).

Boundary reactions, extracellular space, both ways: (S)-propane-1,2-diol; meso-2,6-Diaminoheptanedioate; 4-Aminobutanoate; Acetate; Acetaldehyde; Adenosylcobalamin; L-alanine; L-alanyl-L-aspartate; L-alanyl-L-glutamine; L-alanyl-L-glutamate; L-alanylglycine; L-alanyl-L-histidine; L-alanyl-L-leucine; L-alanyl-L-threonine; L-arabinose; L-arginine; Arsenobetaine; arsenite; arsenate; Biotin; calcium(2+); Cob(I)alamin; Cob(II)alamin; Cadmium; cellobiose; L-cysteinylglycine; Citrate; Chloride; Carbon dioxide; Co2+; Cu2+; Cytidine; laurate; Dextrin; Gemcitabine; 2,2-Difluorodeoxyuridine; 2-deoxy-D-ribose; Ethanol; Fe2+; Fe3+; Folate; Formate; D-Galactose; D-glucose; L-glutamate; Glycine; Glycyl-L-asparagine; Glycyl-L-aspartate; glycine betaine; Glycerol 3-phosphate; Gly-Cys; Glycyl-L-glutamine; Glycyl-L-glutamate; Glycylleucine; Glycyl-L-methionine; Glycylphenylalanine; Glycylproline; Glycyl-L-tyrosine; proton; Hydrogen; Water; Hg2+; Hypoxanthine; L-isoleucine; potassium; D-lactate; L-lactate; Lactulose; Lactose; L-leucine; Maltose; Maltohexaose; maltotriose; mannotriose (beta-1,4); D-Methionine; L-methionine; L-methionyl-L-alanine; L-methionine-R-sulfoxide; L-Methionine Sulfoxide; magnesium; Mn2+; Menaquinone 7; Sodium; Ammonium; O2; octadecanoate (n-C18:0); Ornithine; Lead; L-phenylalanine; Protoheme; hydrogenphosphate; (R)-Pantothenate; L-proline; Putrescine; Raffinose; D-ribose; Riboflavin; L-Rhamnose; L-serine; Siroheme; sulfate; Spermidine; Stachyose; Succinate; Sucrose; Taurine; Thiamin; Thymidine; L-tryptophan; tetradecanoate (n-C14:0); L-tyrosine; L-valine; aldehydo-D-xylose; Zinc.

Genes: GCWU000282_RS05205, GCWU000282_RS10010, GCWU000282_RS11885, GCWU000282_RS07305, GCWU000282_RS12825, GCWU000282_RS01845, GCWU000282_RS06340, GCWU000282_RS10545, GCWU000282_RS07870, GCWU000282_RS10560, GCWU000282_RS10535, GCWU000282_RS02405, GCWU000282_RS06725, GCWU000282_RS01320, GCWU000282_RS02590, GCWU000282_RS05210, GCWU000282_RS07250, GCWU000282_RS04645, GCWU000282_RS11450, GCWU000282_RS10565, GCWU000282_RS03425, GCWU000282_RS05810, GCWU000282_RS11315, GCWU000282_RS02770, GCWU000282_RS07260, GCWU000282_RS04640, GCWU000282_RS03135, GCWU000282_RS03205, GCWU000282_RS08860, GCWU000282_RS03115, GCWU000282_RS10575, GCWU000282_RS03140, GCWU000282_RS00165, GCWU000282_RS03150, GCWU000282_RS14990, GCWU000282_RS03110, GCWU000282_RS02855, GCWU000282_RS06330, GCWU000282_RS04980, GCWU000282_RS00815, GCWU000282_RS03200, GCWU000282_RS03125, GCWU000282_RS13260, GCWU000282_RS03165, GCWU000282_RS15010, GCWU000282_RS03160, GCWU000282_RS04650, GCWU000282_RS01600, GCWU000282_RS03145, GCWU000282_RS03055, GCWU000282_RS03065, GCWU000282_RS03060, GCWU000282_RS02790, GCWU000282_RS05265, GCWU000282_RS01425, GCWU000282_RS12855, GCWU000282_RS03175, GCWU000282_RS03045, GCWU000282_RS04380, GCWU000282_RS03470, GCWU000282_RS01205, GCWU000282_RS03180, GCWU000282_RS02850, GCWU000282_RS07355, GCWU000282_RS01195, GCWU000282_RS02985, GCWU000282_RS13970, GCWU000282_RS02990, GCWU000282_RS04375, GCWU000282_RS16220, GCWU000282_RS02075, GCWU000282_RS07535, GCWU000282_RS00980, GCWU000282_RS03195, GCWU000282_RS07545, GCWU000282_RS03170, GCWU000282_RS05860, GCWU000282_RS06325, GCWU000282_RS03210, GCWU000282_RS06645, GCWU000282_RS03120, GCWU000282_RS03755, GCWU000282_RS05160, GCWU000282_RS04945, GCWU000282_RS05880, GCWU000282_RS14450, GCWU000282_RS03185, GCWU000282_RS03155, GCWU000282_RS01475, GCWU000282_RS11320, GCWU000282_RS03190, GCWU000282_RS03130, GCWU000282_RS00645, GCWU000282_RS00570, GCWU000282_RS01850, GCWU000282_RS01455, GCWU000282_RS04660, GCWU000282_RS10580, GCWU000282_RS09260, GCWU000282_RS03050, GCWU000282_RS04655, GCWU000282_RS02585, GCWU000282_RS03245